A KEGG organism pathway
Organism: Thiorhodovibrio frisius (Prokaryotes > Bacteria > other Gammaproteobacteria > Thiorhodovibrio)
Projected from a reference pathway through KEGG orthologs, so not all of it need apply to this organism.

Reaction sequence 1 (genes listed for only part of it):
Step 1: L-Glutamate => 4-Aminobutanoate. L-Glutamate <=> 4-Aminobutanoate + CO2 (R00261, EC 4.1.1.15). Catalysed by glutamate decarboxylase: gadB (Thiofri_02960).
Step 2: 4-Aminobutanoate <=> Succinate semialdehyde. Reaction R01648 or R10178. No gene is listed for this step.
Step 3: Succinate semialdehyde => Succinate. Succinate semialdehyde + NAD+ + H2O <=> Succinate + NADH + H+ (R00713, EC 1.2.1.16). Catalysed by succinate-semialdehyde dehydrogenase / glutarate-semialdehyde dehydrogenase: sad (Thiofri_03238). Alternatively: Succinate semialdehyde + NADP+ + H2O <=> Succinate + NADPH + H+ (R00714, EC 1.2.1.16, 1.2.1.79). Catalysed by succinate-semialdehyde dehydrogenase / glutarate-semialdehyde dehydrogenase: sad.

Further reactions:
  L-Glutamate <=> Ammonia + 2-Oxoglutarate. L-Glutamate + NAD+ + H2O <=> 2-Oxoglutarate + Ammonia + NADH + H+ (R00243, EC 1.4.1.3). Catalysed by glutamate dehydrogenase (NAD(P)+): gdhA (Thiofri_01487).
  L-Glutamate <=> Ammonia + 2-Oxoglutarate. L-Glutamate + NADP+ + H2O <=> 2-Oxoglutarate + Ammonia + NADPH + H+ (R00248, EC 1.4.1.13, 1.4.1.3). Catalysed by glutamate dehydrogenase (NAD(P)+): gdhA; glutamate synthase (NADPH) small chain: gltD (Thiofri_04700).
  L-Glutamine + 2-Oxoglutarate => L-Glutamate. 2 L-Glutamate + NADP+ <=> L-Glutamine + 2-Oxoglutarate + NADPH + H+ (R00114, EC 1.4.1.13). Catalysed by glutamate synthase (NADPH) small chain: gltD.
  L-Glutamate => L-Glutamine. ATP + L-Glutamate + Ammonia <=> ADP + Orthophosphate + L-Glutamine (R00253, EC 6.3.1.2). Catalysed by glutamine synthetase: glnA (Thiofri_04606).
  L-Glutamine => Ammonia + L-Glutamate. L-Glutamine + H2O <=> L-Glutamate + Ammonia (R00256, EC 6.3.5.5). Catalysed by carbamoyl-phosphate synthase large subunit: carB_2 (Thiofri_03208), Thiofri_01030; carbamoyl-phosphate synthase small subunit: carA (Thiofri_03209).
  L-Glutamine => Carbamoyl phosphate. 2 ATP + L-Glutamine + HCO3- + H2O <=> 2 ADP + Orthophosphate + L-Glutamate + Carbamoyl phosphate (R00575, EC 6.3.5.5). Catalysed by carbamoyl-phosphate synthase large subunit: carB_2, Thiofri_01030; carbamoyl-phosphate synthase small subunit: carA.
  L-Glutamine => D-Glucosamine 6-phosphate. L-Glutamine + D-Fructose 6-phosphate <=> L-Glutamate + D-Glucosamine 6-phosphate (R00768, EC 2.6.1.16). Catalysed by glutamine---fructose-6-phosphate transaminase (isomerizing): glmS (Thiofri_01589).
  L-Glutamine => 5-Phosphoribosylamine. 5-Phosphoribosylamine + Diphosphate + L-Glutamate <=> L-Glutamine + 5-Phospho-alpha-D-ribose 1-diphosphate + H2O (R01072, EC 2.4.2.14). Catalysed by amidophosphoribosyltransferase: purF (Thiofri_02416).
  L-Aspartate <=> Oxaloacetate. L-Aspartate + 2-Oxoglutarate <=> Oxaloacetate + L-Glutamate (R00355, EC 2.6.1.1). Catalysed by aspartate aminotransferase: Thiofri_03583.
  L-Aspartate => Oxaloacetate. L-Aspartate + H2O + Oxygen <=> Oxaloacetate + Ammonia + Hydrogen peroxide (R00357, EC 1.4.3.16). Catalysed by L-aspartate oxidase: nadB (Thiofri_02565).
  L-Asparagine => L-Aspartate. L-Asparagine + H2O <=> L-Aspartate + Ammonia (R00485, EC 3.5.1.1). Catalysed by L-asparaginase / beta-aspartyl-peptidase: iaaA (Thiofri_01061).
  L-Aspartate <=> L-Asparagine. ATP + L-Aspartate + L-Glutamine + H2O <=> AMP + Diphosphate + L-Asparagine + L-Glutamate (R00578, EC 6.3.5.4). Catalysed by asparagine synthase (glutamine-hydrolysing): asnB_4 (Thiofri_02913), asnB_1 (Thiofri_00031), asnB_2 (Thiofri_00047), asnB_3 (Thiofri_02320).
  L-Aspartate => N6-(1,2-Dicarboxyethyl)-AMP. GTP + IMP + L-Aspartate <=> GDP + Orthophosphate + N6-(1,2-Dicarboxyethyl)-AMP (R01135, EC 6.3.4.4). Catalysed by adenylosuccinate synthase: purA (Thiofri_00818).
  N6-(1,2-Dicarboxyethyl)-AMP => Fumarate. N6-(1,2-Dicarboxyethyl)-AMP <=> Fumarate + AMP (R01083, EC 4.3.2.2). Catalysed by adenylosuccinate lyase: purB (Thiofri_04002).
  L-Aspartate => N-Carbamoyl-L-aspartate. Carbamoyl phosphate + L-Aspartate <=> Orthophosphate + N-Carbamoyl-L-aspartate (R01397, EC 2.1.3.2). Catalysed by aspartate carbamoyltransferase catalytic subunit: pyrB (Thiofri_00846).
  L-Aspartate => N-(L-Arginino)succinate. ATP + L-Citrulline + L-Aspartate <=> AMP + Diphosphate + N-(L-Arginino)succinate (R01954, EC 6.3.4.5). Catalysed by argininosuccinate synthase: argG (Thiofri_02766).
  N-(L-Arginino)succinate => Fumarate. N-(L-Arginino)succinate <=> Fumarate + L-Arginine (R01086, EC 4.3.2.1). Catalysed by argininosuccinate lyase: argH1 (Thiofri_01582).

Compounds on the reference map, across all species:
Ammonia; Pyruvate; L-Glutamate; 2-Oxoglutarate; Oxaloacetate; L-Alanine; Succinate; L-Aspartate; L-Glutamine; Fumarate; L-Asparagine; Citrate; Carbamoyl phosphate; Succinate semialdehyde; 4-Aminobutanoate; D-Glucosamine 6-phosphate; D-Aspartate; N-Carbamoyl-L-aspartate; 2-Oxoglutaramate; N-Acetyl-L-aspartate; 2-Oxosuccinamate; 5-Phosphoribosylamine; N-(L-Arginino)succinate; N6-(1,2-Dicarboxyethyl)-AMP; (S)-1-Pyrroline-5-carboxylate; N-Acetylaspartylglutamate; beta-Citryl-L-glutamate; N-Acetylaspartylglutamylglutamate

This pathway is Alanine, aspartate and glutamate metabolism - Thiorhodovibrio frisius.
KEGG pathway tfri00250
Class: Metabolism > Amino acid metabolism

Related pathways:
  Glycolysis / Gluconeogenesis; Citrate cycle (TCA cycle); Arginine biosynthesis; Purine metabolism; Pyrimidine metabolism; Glycine, serine and threonine metabolism; Monobactam biosynthesis; Lysine biosynthesis; Arginine and proline metabolism; Histidine metabolism; beta-Alanine metabolism; Cyanoamino acid metabolism; D-Amino acid metabolism; Glutathione metabolism; Amino sugar and nucleotide sugar metabolism; Pyruvate metabolism; Glyoxylate and dicarboxylate metabolism; Butanoate metabolism; C5-Branched dibasic acid metabolism; Nicotinate and nicotinamide metabolism; Pantothenate and CoA biosynthesis; Porphyrin metabolism; Nitrogen metabolism
